Pathway: Riboflavin metabolism - Leifsonia shinshuensis
KEGG pathway lse00740
Organism: Leifsonia shinshuensis (Prokaryotes > Bacteria > Actinomycetota > Leifsonia)
Projected from a reference pathway through KEGG orthologs, so not all of it need apply to this organism.
Only part of this genome's gene assignments is listed here.
Class: Metabolism > Metabolism of cofactors and vitamins

[Riboflavin biosynthesis, plants and bacteria, GTP => riboflavin/FMN/FAD (module M00125, complete in this genome)]
1. GTP => 2,5-Diamino-6-(5-phospho-D-ribosylamino)pyrimidin-4(3H)-one. GTP + 4 H2O <=> Formate + 2,5-Diamino-6-(5-phospho-D-ribosylamino)pyrimidin-4(3H)-one + 2 Orthophosphate (R00425, EC 3.5.4.25). Catalysed by 3,4-dihydroxy 2-butanone 4-phosphate synthase / GTP cyclohydrolase II: ribA (F1C12_08385).
2. 2,5-Diamino-6-(5-phospho-D-ribosylamino)pyrimidin-4(3H)-one => 5-Amino-6-(5'-phosphoribosylamino)uracil. 2,5-Diamino-6-(5-phospho-D-ribosylamino)pyrimidin-4(3H)-one + H2O <=> 5-Amino-6-(5'-phosphoribosylamino)uracil + Ammonia (R03459, EC 3.5.4.26). Catalysed by diaminohydroxyphosphoribosylaminopyrimidine deaminase / 5-amino-6-(5-phosphoribosylamino)uracil reductase: ribD (F1C12_08375).
3. 5-Amino-6-(5'-phosphoribosylamino)uracil => 5-Amino-6-(5'-phospho-D-ribitylamino)uracil. 5-Amino-6-(5'-phospho-D-ribitylamino)uracil + NADP+ <=> 5-Amino-6-(5'-phosphoribosylamino)uracil + NADPH + H+ (R03458, EC 1.1.1.193). Catalysed by diaminohydroxyphosphoribosylaminopyrimidine deaminase / 5-amino-6-(5-phosphoribosylamino)uracil reductase: ribD.
4. 5-Amino-6-(5'-phospho-D-ribitylamino)uracil => 5-Amino-6-(1-D-ribitylamino)uracil. 5-Amino-6-(5'-phospho-D-ribitylamino)uracil + H2O <=> 5-Amino-6-(1-D-ribitylamino)uracil + Orthophosphate (R07280, EC 3.1.3.104). Catalysed by 5-amino-6-(5-phospho-D-ribitylamino)uracil phosphatase: F1C12_13165.
5. New starting compound: D-Ribulose 5-phosphate => L-3,4-Dihydroxybutan-2-one 4-phosphate. D-Ribulose 5-phosphate <=> L-3,4-Dihydroxybutan-2-one 4-phosphate + Formate (R07281, EC 4.1.99.12). Catalysed by 3,4-dihydroxy 2-butanone 4-phosphate synthase / GTP cyclohydrolase II: ribA.
6. 5-Amino-6-(1-D-ribitylamino)uracil + L-3,4-Dihydroxybutan-2-one 4-phosphate => 6,7-Dimethyl-8-(D-ribityl)lumazine. 5-Amino-6-(1-D-ribitylamino)uracil + L-3,4-Dihydroxybutan-2-one 4-phosphate <=> 6,7-Dimethyl-8-(D-ribityl)lumazine + 2 H2O + Orthophosphate (R04457, EC 2.5.1.78). Catalysed by 6,7-dimethyl-8-ribityllumazine synthase: F1C12_08390.
7. 6,7-Dimethyl-8-(D-ribityl)lumazine => Riboflavin. 2 6,7-Dimethyl-8-(D-ribityl)lumazine <=> Riboflavin + 5-Amino-6-(1-D-ribitylamino)uracil (R00066, EC 2.5.1.9). Catalysed by riboflavin synthase: F1C12_08380.
8. Riboflavin => FMN. ATP + Riboflavin <=> ADP + FMN (R00549, EC 2.7.1.26). Catalysed by riboflavin kinase / FMN adenylyltransferase: F1C12_06320.
9. FMN => FAD. ATP + FMN <=> Diphosphate + FAD (R00161, EC 2.7.7.2). Catalysed by riboflavin kinase / FMN adenylyltransferase: F1C12_06320.

[Further reactions]
- FMN => Reduced FMN. Reduced FMN + NADP+ <=> FMN + NADPH + H+ (R05706, EC 1.5.1.38). Catalysed by FMN reductase: msuE (F1C12_08565), F1C12_16490.

[Modules complete in this genome]
- Riboflavin biosynthesis, plants and bacteria, GTP => riboflavin/FMN/FAD (M00125)
